MapMan bin: Vesicle trafficking > post-Golgi trafficking > vesicle tethering > TRAPP-II complex-specific components > component TRS120/VAN4
Species: Utricularia gibba
Database: MapMan bin assignment (PLAZA 5.0)
Identifier: 22.3.4.6.1
Parent bin: Vesicle trafficking > post-Golgi trafficking > vesicle tethering > TRAPP-II complex-specific components

Genes assigned to this bin (2):
- unitig_32.g11113
- unitig_32.g11112
